Butanoate metabolism - Rhodococcus aetherivorans
KEGG pathway rav00650
Organism: Rhodococcus aetherivorans (Prokaryotes > Bacteria > Actinomycetota > Rhodococcus)
Genes are placed on KEGG's reference pathway by orthology. The organism may not use every step.
Class: Metabolism > Carbohydrate metabolism

[GABA (gamma-Aminobutyrate) shunt (module M00027, complete in this genome)]
Step 1: L-Glutamate => 4-Aminobutanoate. L-Glutamate <=> 4-Aminobutanoate + CO2 (R00261, EC 4.1.1.15). Catalysed by glutamate decarboxylase: AAT18_26525.
Step 2: 4-Aminobutanoate <=> Succinate semialdehyde. 4-Aminobutanoate + 2-Oxoglutarate <=> Succinate semialdehyde + L-Glutamate (R01648, EC 2.6.1.19). Catalysed by 4-aminobutyrate aminotransferase / (S)-3-amino-2-methylpropionate transaminase / 5-aminovalerate transaminase: AAT18_21805, AAT18_26295.
Step 3: Succinate semialdehyde => Succinate. Succinate semialdehyde + NAD+ + H2O <=> Succinate + NADH + H+ (R00713, EC 1.2.1.16). Catalysed by succinate-semialdehyde dehydrogenase / glutarate-semialdehyde dehydrogenase: AAT18_00690, AAT18_06760, AAT18_21810. Alternatively: Succinate semialdehyde + NADP+ + H2O <=> Succinate + NADPH + H+ (R00714, EC 1.2.1.16, 1.2.1.79). Catalysed by succinate-semialdehyde dehydrogenase / glutarate-semialdehyde dehydrogenase: AAT18_00690, AAT18_06760, AAT18_21810.

[Ketone body biosynthesis, acetyl-CoA => acetoacetate/3-hydroxybutyrate/acetone (module M00088, partly present)]
Step 1: Acetyl-CoA <=> Acetoacetyl-CoA. 2 Acetyl-CoA <=> CoA + Acetoacetyl-CoA (R00238, EC 2.3.1.9). Catalysed by acetyl-CoA C-acetyltransferase: AAT18_02440, AAT18_04160, AAT18_04395, AAT18_05525, AAT18_07225, AAT18_09780, AAT18_10295, AAT18_22420, AAT18_24070, AAT18_24250, AAT18_24985, AAT18_25025, AAT18_25185, AAT18_26160.
Step 2: Acetoacetyl-CoA + Acetyl-CoA => (S)-3-Hydroxy-3-methylglutaryl-CoA. Reaction R01978. No gene is listed for this step.
Step 3: (S)-3-Hydroxy-3-methylglutaryl-CoA => Acetoacetate + Acetyl-CoA. (S)-3-Hydroxy-3-methylglutaryl-CoA <=> Acetyl-CoA + Acetoacetate (R01360, EC 4.1.3.4). Catalysed by hydroxymethylglutaryl-CoA lyase: AAT18_08870.
Step 4: Acetoacetate <=> (R)-3-Hydroxybutanoate. (R)-3-Hydroxybutanoate + NAD+ <=> Acetoacetate + NADH + H+ (R01361, EC 1.1.1.30). Catalysed by 3-hydroxybutyrate dehydrogenase: AAT18_01935.
Step 5: From the product of step 3: Acetoacetate => Acetone. Reaction R01366. No gene is listed for this step.

[Further reactions]
Acetoacetate <=> Acetoacetyl-CoA. Succinyl-CoA + Acetoacetate <=> Succinate + Acetoacetyl-CoA (R00410, EC 2.8.3.5). Catalysed by 3-oxoacid CoA-transferase subunit A: AAT18_04405, AAT18_23850, AAT18_24220; 3-oxoacid CoA-transferase subunit B: AAT18_04400, AAT18_23855, AAT18_24215.
Acetoacetate => Acetoacetyl-CoA. ATP + Acetoacetate + CoA <=> AMP + Diphosphate + Acetoacetyl-CoA (R01357, EC 6.2.1.16). Catalysed by acetoacetyl-CoA synthetase: AAT18_18330.
Propan-2-ol <=> Acetone. Propan-2-ol + NAD+ <=> Acetone + NADH + H+ (R10703, EC 1.1.1.-). Catalysed by alcohol dehydrogenase: AAT18_09150; NAD+-dependent secondary alcohol dehydrogenase Adh1: AAT18_26315.
Succinate <=> Fumarate. Quinone + Succinate <=> Hydroquinone + Fumarate (R02164, EC 1.3.5.1). Catalysed by succinate dehydrogenase flavoprotein subunit: sdhA (AAT18_15070), AAT18_17665; succinate dehydrogenase iron-sulfur subunit: AAT18_15065, AAT18_17670; succinate dehydrogenase cytochrome b subunit: AAT18_17655.
Pyruvate => (S)-2-Acetolactate. (S)-2-Acetolactate + CO2 <=> 2 Pyruvate (R00226, EC 2.2.1.6). Catalysed by acetolactate synthase I/II/III large subunit: AAT18_16365, AAT18_24285; acetolactate synthase I/III small subunit: AAT18_16360.
(R)-Acetoin <=> (R,R)-Butane-2,3-diol. (R,R)-Butane-2,3-diol + NAD+ <=> (R)-Acetoin + NADH + H+ (R02946, EC 1.1.1.4). Catalysed by (R,R)-butanediol dehydrogenase / meso-butanediol dehydrogenase / diacetyl reductase: AAT18_23980; meso-butanediol dehydrogenase / (S,S)-butanediol dehydrogenase / diacetyl reductase: AAT18_01250.
Diacetyl => (R)-Acetoin. (R)-Acetoin + NAD+ <=> Diacetyl + NADH + H+ (R02855, EC 1.1.1.303). Catalysed by (R,R)-butanediol dehydrogenase / meso-butanediol dehydrogenase / diacetyl reductase: AAT18_23980; meso-butanediol dehydrogenase / (S,S)-butanediol dehydrogenase / diacetyl reductase: AAT18_01250.
Diacetyl => (S)-Acetoin. Diacetyl + NADH + H+ <=> (S)-Acetoin + NAD+ (R09078, EC 1.1.1.304). Catalysed by meso-butanediol dehydrogenase / (S,S)-butanediol dehydrogenase / diacetyl reductase: AAT18_01250.
(S)-Acetoin <=> (S,S)-Butane-2,3-diol. (S,S)-Butane-2,3-diol + NAD+ <=> (S)-Acetoin + NADH + H+ (R03707, EC 1.1.1.76). Catalysed by meso-butanediol dehydrogenase / (S,S)-butanediol dehydrogenase / diacetyl reductase: AAT18_01250.
Pyruvate => Acetyl-CoA. 2 Reduced ferredoxin + Acetyl-CoA + CO2 + 2 H+ <=> 2 Oxidized ferredoxin + Pyruvate + CoA (R01196, EC 1.2.7.11). Catalysed by 2-oxoglutarate/2-oxoacid ferredoxin oxidoreductase subunit alpha: AAT18_24710; 2-oxoglutarate/2-oxoacid ferredoxin oxidoreductase subunit beta: AAT18_24705.
Butanal => Butanoyl-CoA. Butanal + CoA + NAD+ <=> Butanoyl-CoA + NADH + H+ (R01172, EC 1.2.1.10). Catalysed by acetaldehyde dehydrogenase / alcohol dehydrogenase: AAT18_14195; acetaldehyde dehydrogenase: AAT18_03895, AAT18_08170, AAT18_09390, AAT18_22075.
Crotonoyl-CoA <=> (S)-3-Hydroxybutanoyl-CoA. (S)-3-Hydroxybutanoyl-CoA <=> Crotonoyl-CoA + H2O (R03026, EC 4.2.1.150, 4.2.1.17). Catalysed by enoyl-CoA hydratase: AAT18_10050, AAT18_16540; short-chain-enoyl-CoA hydratase: AAT18_06425, AAT18_13620; 3-hydroxyacyl-CoA dehydrogenase / enoyl-CoA hydratase / 3-hydroxybutyryl-CoA epimerase: AAT18_02445, AAT18_05480.
(S)-3-Hydroxybutanoyl-CoA <=> Acetoacetyl-CoA. (S)-3-Hydroxybutanoyl-CoA + NAD+ <=> Acetoacetyl-CoA + NADH + H+ (R01975, EC 1.1.1.35). Catalysed by 3-hydroxyacyl-CoA dehydrogenase / enoyl-CoA hydratase / 3-hydroxybutyryl-CoA epimerase: AAT18_02445, AAT18_05480.
(S)-3-Hydroxybutanoyl-CoA <=> Acetoacetyl-CoA. (S)-3-Hydroxybutanoyl-CoA + NADP+ <=> Acetoacetyl-CoA + NADPH + H+ (R01976, EC 1.1.1.157). Catalysed by 3-hydroxybutyryl-CoA dehydrogenase: AAT18_06465, AAT18_19760, AAT18_23320, AAT18_23775.
(S)-3-Hydroxybutanoyl-CoA <=> (R)-3-Hydroxybutanoyl-CoA (R03276, EC 5.1.2.3). Catalysed by 3-hydroxyacyl-CoA dehydrogenase / enoyl-CoA hydratase / 3-hydroxybutyryl-CoA epimerase: AAT18_02445, AAT18_05480.
(R)-3-Hydroxybutanoyl-CoA <=> Poly-beta-hydroxybutyrate. n (R)-3-Hydroxybutanoyl-CoA <=> Poly-beta-hydroxybutyrate + n CoA (R04254, EC 2.3.1.304). Catalysed by poly[(R)-3-hydroxyalkanoate] polymerase subunit PhaC: AAT18_04580, AAT18_14985, AAT18_21505, AAT18_22760.
meso-2,3-Butanediol <=> (S)-Acetoin. meso-2,3-Butanediol + NAD+ <=> (S)-Acetoin + NADH + H+ (R10504, EC 1.1.1.-). Catalysed by (R,R)-butanediol dehydrogenase / meso-butanediol dehydrogenase / diacetyl reductase: AAT18_23980.
meso-2,3-Butanediol <=> (R)-Acetoin. meso-2,3-Butanediol + NAD+ <=> (R)-Acetoin + NADH + H+ (R10505, EC 1.1.1.-). Catalysed by meso-butanediol dehydrogenase / (S,S)-butanediol dehydrogenase / diacetyl reductase: AAT18_01250.
Propane => Propan-2-ol. Propane + NADH + H+ + Oxygen <=> Propan-2-ol + NAD+ + H2O (R10702, EC 1.14.13.227). Catalysed by propane 2-monooxygenase large subunit: AAT18_26345; propane 2-monooxygenase small subunit: AAT18_26335; propane monooxygenase reductase component: AAT18_26340; propane monooxygenase coupling protein: AAT18_26330.

[Modules complete in this genome]
GABA (gamma-Aminobutyrate) shunt (M00027)
